MapMan bin: Chromatin organisation > chromatin remodeling complexes > ATPase core components > SSO1653-like group
Species: Chondrus crispus
Database: MapMan bin assignment (Mercator4 X4, Ensembl Plants 39)
Identifier: 12.4.1.4
Parent bin: Chromatin organisation > chromatin remodeling complexes > ATPase core components
Child terms with annotated genes: Chromatin organisation > chromatin remodeling complexes > ATPase core components > SSO1653-like group > Mot1 chromatin remodeling factor (1); Chromatin organisation > chromatin remodeling complexes > ATPase core components > SSO1653-like group > ERCC6 chromatin remodeling factor (1)

Chromatin organisation > chromatin remodeling complexes > ATPase core components > SSO1653-like group > Mot1 chromatin remodeling factor (1):
- CHC_T00001333001 (hypothetical protein)

Chromatin organisation > chromatin remodeling complexes > ATPase core components > SSO1653-like group > ERCC6 chromatin remodeling factor (1):
- CHC_T00010045001 (hypothetical protein)
